Organism: Campylobacter portucalensis. Proteins placed by automatic annotation (unreviewed entries).

Sub-pathway: 3-deoxy-D-manno-octulosonate from D-ribulose 5-phosphate
Step 2 of 3: 3-deoxy-8-phosphooctulonate synthase (EC 2.5.1.55). Genes: kdsA (F1B92_03075, A0A6L5WJH9)
  D-arabinose 5-phosphate + phosphoenolpyruvate + H2O = 3-deoxy-alpha-D-manno-2-octulosonate-8-phosphate + phosphate [RHEA:14053]

Pathway: 3-deoxy-D-manno-octulosonate biosynthesis (carbohydrate biosynthesis) in Campylobacter portucalensis.
